Biosynthesis of various siderophores - Streptomyces flavofungini
KEGG pathway sfp00975
Organism: Streptomyces flavofungini (Prokaryotes > Bacteria > Actinomycetota > Streptomyces)
Projected from a reference pathway through KEGG orthologs, so not all of it need apply to this organism.
Class: Metabolism > Biosynthesis of other secondary metabolites

[Deferoxamine biosynthesis, lysine => deferoxamine E/B (module M01053, complete in this genome)]
1) L-Lysine => Cadaverine. L-Lysine <=> Cadaverine + CO2 (R00462, EC 4.1.1.18). Catalysed by lysine decarboxylase: QUY26_25430.
2) Cadaverine => N-Hydroxycadaverine. Cadaverine + FADH2 + Oxygen <=> N-Hydroxycadaverine + FAD + H2O (R13598, EC 1.14.13.-). Catalysed by putrescine/cadaverine/1,3-diaminopropane N-hydroxylase: QUY26_25425, QUY26_30150.
3) N-Hydroxycadaverine => N1-Hydroxy-N1-succinylcadaverine. N-Hydroxycadaverine + Succinyl-CoA <=> N1-Hydroxy-N1-succinylcadaverine + CoA (R13599, EC 2.3.1.-). Catalysed by hydroxycadaverine acyltransferase: QUY26_25420.
4) N1-Hydroxy-N1-succinylcadaverine => Desferrioxamine G1. 3 N1-Hydroxy-N1-succinylcadaverine + ATP <=> Desferrioxamine G1 + Diphosphate + AMP + H2O (R13601, EC 6.3.2.-). Catalysed by desferrioxamine E synthetase: QUY26_25415.
5) Desferrioxamine G1 => Desferrioxamine E. Desferrioxamine G1 + ATP <=> Desferrioxamine E + Diphosphate + AMP (R13602, EC 2.3.1.-). Catalysed by desferrioxamine E synthetase: QUY26_25415.
6) From the product of step 2: N-Hydroxycadaverine => N-Hydroxy-N-acetylcadaverine. N-Hydroxycadaverine + Acetyl-CoA <=> N-Hydroxy-N-acetylcadaverine + CoA (R13600). Catalysed by hydroxycadaverine acyltransferase: QUY26_25420.
7) N-Hydroxy-N-acetylcadaverine + N1-Hydroxy-N1-succinylcadaverine => Deferoxamine. Reaction R13603. No gene is listed for this step.

[Further reactions]
Links L-Aspartate 4-semialdehyde and L-2,4-Diaminobutanoate. L-Glutamate + L-Aspartate 4-semialdehyde <=> 2-Oxoglutarate + L-2,4-Diaminobutanoate (R06977, EC 2.6.1.76). Catalysed by diaminobutyrate-2-oxoglutarate transaminase: QUY26_09450, ectB (QUY26_31035).
Links L-2,4-Diaminobutanoate and 1,3-Diaminopropane. L-2,4-Diaminobutanoate <=> 1,3-Diaminopropane + CO2 (R07650, EC 4.1.1.86). Catalysed by L-2,4-diaminobutyrate decarboxylase: QUY26_25430.

[Modules complete in this genome]
Deferoxamine biosynthesis, lysine => deferoxamine E/B (M01053)
